Cell division > meiotic recombination > meiotic crossover > class-I/ZMM crossover pathway > PCH2-COMET regulatory module > pachytene checkpoint protein *(PCH2/CRC1)
Solanum tuberosum, MapMan bin assignment (Mercator4 v7, UniTato)

Identifier: 12.3.5.1.9.1
Parent bin: Cell division > meiotic recombination > meiotic crossover > class-I/ZMM crossover pathway > PCH2-COMET regulatory module

Genes assigned to this bin (1):
- Soltu.DM.12G013660
